L-isoleucine biosynthesis in Pseudomonas abietaniphila

Class: Amino-acid biosynthesis. Proteins placed by automatic annotation (unreviewed entries).

Sub-pathway: 2-oxobutanoate from L-threonine
Step 1 of 1: threonine ammonia-lyase (EC 4.3.1.19). Genes: ilvA (SAMN05216605_1531, A0A1G8UT99)
  L-threonine = 2-oxobutanoate + NH4(+) [RHEA:22108]

Sub-pathway: L-isoleucine from 2-oxobutanoate
Step 1 of 4: acetolactate synthase (EC 2.2.1.6). Genes: SAMN05216605_13032 (A0A1G8TTP0), SAMN05216605_13033 (A0A1G8TU71)
  2 pyruvate + H(+) = (2S)-2-acetolactate + CO2 [RHEA:25249]
Step 2 of 4: ketol-acid reductoisomerase (NADP(+)) (EC 1.1.1.86); ketol-acid reductoisomerase [NAD(P)(+)] (EC 1.1.1.383). Genes: ilvC (SAMN05216605_13034, A0A1G8TW60)
  (2R)-2,3-dihydroxy-3-methylbutanoate + NADP(+) = (2S)-2-acetolactate + NADPH + H(+) [RHEA:22068]
  (2R,3R)-2,3-dihydroxy-3-methylpentanoate + NADP(+) = (S)-2-ethyl-2-hydroxy-3-oxobutanoate + NADPH + H(+) [RHEA:13493]
Step 3 of 4: dihydroxy-acid dehydratase (EC 4.2.1.9). Genes: ilvD (SAMN05216605_104265, A0A1G7ZG27)
  (2R)-2,3-dihydroxy-3-methylbutanoate = 3-methyl-2-oxobutanoate + H2O [RHEA:24809]
  (2R,3R)-2,3-dihydroxy-3-methylpentanoate = (S)-3-methyl-2-oxopentanoate + H2O [RHEA:27694]
Step 4 of 4: branched-chain-amino-acid transaminase (EC 2.6.1.42). Genes: SAMN05216605_11597 (A0A1G8M6P3)
  L-leucine + 2-oxoglutarate = 4-methyl-2-oxopentanoate + L-glutamate [RHEA:18321]
  L-valine + 2-oxoglutarate = 3-methyl-2-oxobutanoate + L-glutamate [RHEA:24813]
  L-isoleucine + 2-oxoglutarate = (S)-3-methyl-2-oxopentanoate + L-glutamate [RHEA:24801]
